Pathway: Steroid biosynthesis - Monosiga brevicollis
KEGG pathway mbr00100
Organism: Monosiga brevicollis (Eukaryotes > Protists > other Opisthokonta > Choanoflagellates)
Genes are placed on KEGG's reference pathway by orthology. The organism may not use every step.
Class: Metabolism > Lipid metabolism

Cholesterol biosynthesis, FPP => cholesterol (module M00101, partly present):
1. trans,trans-Farnesyl diphosphate => Presqualene diphosphate. 2 trans,trans-Farnesyl diphosphate <=> Diphosphate + Presqualene diphosphate (R00702, EC 2.5.1.21). Catalysed by farnesyl-diphosphate farnesyltransferase: MONBRDRAFT_38891.
2. Presqualene diphosphate => Squalene. Presqualene diphosphate + NADPH + H+ <=> Diphosphate + Squalene + NADP+ (R02872, EC 2.5.1.21). Catalysed by farnesyl-diphosphate farnesyltransferase: MONBRDRAFT_38891.
3. Squalene => (S)-2,3-Epoxysqualene. Reaction R02874. No gene is listed for this step.
4. (S)-2,3-Epoxysqualene => Lanosterol. Reaction R03199. No gene is listed for this step.
5. Lanosterol => 4,4-Dimethyl-5alpha-cholesta-8,14,24-trien-3beta-ol. Lanosterol + 3 [Reduced NADPH---hemoprotein reductase] + 3 Oxygen <=> 4,4-Dimethyl-5alpha-cholesta-8,14,24-trien-3beta-ol + Formate + 3 [Oxidized NADPH---hemoprotein reductase] + 4 H2O (R05640, EC 1.14.14.154). Catalysed by sterol 14alpha-demethylase: MONBRDRAFT_38433.
6. 4,4-Dimethyl-5alpha-cholesta-8,14,24-trien-3beta-ol => 14-Demethyllanosterol. 14-Demethyllanosterol + NADP+ <=> 4,4-Dimethyl-5alpha-cholesta-8,14,24-trien-3beta-ol + NADPH + H+ (R05639, EC 1.3.1.70). Catalysed by Delta14-sterol reductase (lamin-B receptor): MONBRDRAFT_38824.
7. 14-Demethyllanosterol => 4alpha-Methylzymosterol-4-carboxylate. Reaction R07509. No gene is listed for this step.
8. 4alpha-Methylzymosterol-4-carboxylate => 3-Keto-4-methylzymosterol. Reaction R07494. No gene is listed for this step.
9. 3-Keto-4-methylzymosterol => 4alpha-Methylzymosterol. Reaction R07495. No gene is listed for this step.
10. 4alpha-Methylzymosterol => 4alpha-Carboxy-5alpha-cholesta-8,24-dien-3beta-ol. Reaction R12403. No gene is listed for this step.
11. 4alpha-Carboxy-5alpha-cholesta-8,24-dien-3beta-ol => Zymosterone. Reaction R12404. No gene is listed for this step.
12. Zymosterone => Zymosterol. Reaction R12405. No gene is listed for this step.
13. Zymosterol <=> 5alpha-Cholest-8-en-3beta-ol. Zymosterol + NADPH + H+ <=> 5alpha-Cholest-8-en-3beta-ol + NADP+ (R07498, EC 1.3.1.72). Catalysed by Delta24-sterol reductase: MONBRDRAFT_27834.
14. 5alpha-Cholest-8-en-3beta-ol => Lathosterol. Reaction R03353. No gene is listed for this step.
15. Lathosterol => 7-Dehydrocholesterol. Lathosterol + 2 Ferrocytochrome b5 + Oxygen + 2 H+ <=> 7-Dehydrocholesterol + 2 Ferricytochrome b5 + 2 H2O (R07215, EC 1.14.19.20). Catalysed by Delta7-sterol 5-desaturase: MONBRDRAFT_32318, MONBRDRAFT_24115, MONBRDRAFT_39006.
16. 7-Dehydrocholesterol => Cholesterol. Cholesterol + NAD+ <=> 7-Dehydrocholesterol + NADH + H+ (R01451, EC 1.3.1.21). Catalysed by 7-dehydrocholesterol reductase: MONBRDRAFT_26465. Alternatively: Cholesterol + NADP+ <=> 7-Dehydrocholesterol + NADPH + H+ (R01456, EC 1.3.1.21). Catalysed by 7-dehydrocholesterol reductase: MONBRDRAFT_26465.

Further reactions:
  Cycloartenol => 24-Methylidenecycloartanol. Cycloartenol + S-Adenosyl-L-methionine <=> 24-Methylidenecycloartanol + S-Adenosyl-L-homocysteine (R07481, EC 2.1.1.41). Catalysed by sterol 24-C-methyltransferase: MONBRDRAFT_33702.
  Obtusifoliol => 4alpha-Methyl-5alpha-ergosta-8,14,24(28)-trien-3beta-ol. Obtusifoliol + 3 [Reduced NADPH---hemoprotein reductase] + 3 Oxygen <=> 4alpha-Methyl-5alpha-ergosta-8,14,24(28)-trien-3beta-ol + Formate + 3 [Oxidized NADPH---hemoprotein reductase] + 4 H2O (R05731, EC 1.14.14.154). Catalysed by sterol 14alpha-demethylase: MONBRDRAFT_38433.
  Delta7-Avenasterol => 5-Dehydroavenasterol. Delta7-Avenasterol + 2 Ferrocytochrome b5 + Oxygen + 2 H+ <=> 5-Dehydroavenasterol + 2 Ferricytochrome b5 + 2 H2O (R07486, EC 1.14.19.20). Catalysed by Delta7-sterol 5-desaturase: MONBRDRAFT_32318, MONBRDRAFT_24115, MONBRDRAFT_39006.
  5-Dehydroavenasterol <=> Isofucosterol (R07487, EC 1.3.1.21). Catalysed by 7-dehydrocholesterol reductase: MONBRDRAFT_26465.
  Isofucosterol => beta-Sitosterol. Isofucosterol + NADPH + H+ <=> beta-Sitosterol + NADP+ (R07488, EC 1.3.1.-). Catalysed by Delta24-sterol reductase: MONBRDRAFT_27834.
  Episterol => 5-Dehydroepisterol. Episterol + 2 Ferrocytochrome b5 + Oxygen + 2 H+ <=> 5-Dehydroepisterol + 2 Ferricytochrome b5 + 2 H2O (R07491, EC 1.14.19.20). Catalysed by Delta7-sterol 5-desaturase: MONBRDRAFT_32318, MONBRDRAFT_24115, MONBRDRAFT_39006.
  5-Dehydroepisterol <=> 24-Methylenecholesterol (R07492, EC 1.3.1.21). Catalysed by 7-dehydrocholesterol reductase: MONBRDRAFT_26465.
  24-Methylenecholesterol => Campesterol. 24-Methylenecholesterol + NADPH + H+ <=> Campesterol + NADP+ (R07493, EC 1.3.1.-). Catalysed by Delta24-sterol reductase: MONBRDRAFT_27834.
  Zymosterol => Fecosterol. S-Adenosyl-L-methionine + Zymosterol <=> S-Adenosyl-L-homocysteine + Fecosterol (R04427, EC 2.1.1.41). Catalysed by sterol 24-C-methyltransferase: MONBRDRAFT_33702.
  Ergosta-5,7,22,24(28)-tetraen-3beta-ol => Ergosterol. Ergosterol + NADP+ <=> Ergosta-5,7,22,24(28)-tetraen-3beta-ol + NADPH + H+ (R05641, EC 1.3.1.71). Catalysed by Delta24(24(1))-sterol reductase: MONBRDRAFT_37477.
  Episterol => 5,7,24(28)-Ergostatrienol. Episterol + 2 Ferrocytochrome b5 + Oxygen + 2 H+ <=> 5,7,24(28)-Ergostatrienol + 2 Ferricytochrome b5 + 2 H2O (R07505). Catalysed by Delta7-sterol 5-desaturase: MONBRDRAFT_32318, MONBRDRAFT_24115, MONBRDRAFT_39006.
  24-Methylenecholesterol => 24-epi-Campesterol. 24-Methylenecholesterol + NADPH + H+ <=> 24-epi-Campesterol + NADP+ (R11096, EC 1.3.1.-). Catalysed by Delta24-sterol reductase: MONBRDRAFT_27834.
  Squalene => (S)-2,3-Epoxysqualene. Squalene + 2 Ferrocytochrome b5 + Oxygen + 2 H+ <=> (S)-2,3-Epoxysqualene + 2 Ferricytochrome b5 + H2O (R12355, EC 1.14.19.-). Catalysed by alternative squalene epoxidase: MONBRDRAFT_33009.
  Lanosterol <=> 24,25-Dihydrolanosterol. Lanosterol + NADPH + H+ <=> 24,25-Dihydrolanosterol + NADP+ (R03689, EC 1.3.1.72). Catalysed by Delta24-sterol reductase: MONBRDRAFT_27834.
  Lanosterol => 4,4-Dimethyl-5alpha-cholesta-8,14,24-trien-3beta-ol. Lanosterol + 6 Reduced ferredoxin + 6 H+ + 3 Oxygen <=> 4,4-Dimethyl-5alpha-cholesta-8,14,24-trien-3beta-ol + Formate + 6 Oxidized ferredoxin + 4 H2O (R12323, EC 1.14.15.36). Catalysed by sterol 14alpha-demethylase: MONBRDRAFT_38433.
  14-Demethyllanosterol <=> 4,4-Dimethyl-5alpha-cholesta-8-en-3beta-ol. 14-Demethyllanosterol + NADPH + H+ <=> 4,4-Dimethyl-5alpha-cholesta-8-en-3beta-ol + NADP+ (R07499, EC 1.3.1.72). Catalysed by Delta24-sterol reductase: MONBRDRAFT_27834.
  7-Dehydrodesmosterol <=> 7-Dehydrocholesterol. 7-Dehydrodesmosterol + NADPH + H+ <=> 7-Dehydrocholesterol + NADP+ (R07507, EC 1.3.1.72). Catalysed by Delta24-sterol reductase: MONBRDRAFT_27834.
  Lathosterol <=> 5alpha-Cholesta-7,24-dien-3beta-ol. Lathosterol + NADP+ <=> 5alpha-Cholesta-7,24-dien-3beta-ol + NADPH + H+ (R05703, EC 1.3.1.72). Catalysed by Delta24-sterol reductase: MONBRDRAFT_27834.
  Cholesterol <=> Desmosterol. Cholesterol + NADP+ <=> Desmosterol + H+ + NADPH (R01457, EC 1.3.1.72). Catalysed by Delta24-sterol reductase: MONBRDRAFT_27834.
  Cholesterol ester => Cholesterol. Cholesterol ester + H2O <=> Cholesterol + Fatty acid (R01462, EC 3.1.1.13). Catalysed by lysosomal acid lipase/cholesteryl ester hydrolase: MONBRDRAFT_34184; TAG lipase / steryl ester hydrolase / phospholipase A2 / LPA acyltransferase: MONBRDRAFT_31257.
